UMP biosynthesis via de novo pathway in Pseudodesulfovibrio alkaliphilus

Class: Pyrimidine metabolism. Proteins placed by automatic annotation (unreviewed entries).

Sub-pathway: (S)-dihydroorotate from bicarbonate
Step 1 of 3: carbamoyl-phosphate synthase (glutamine-hydrolyzing) (EC 6.3.5.5); glutaminase (EC 3.5.1.2). Genes: carA (GKC30_01030, A0A7K1KJK8)
  hydrogencarbonate + L-glutamine + 2 ATP + H2O = carbamoyl phosphate + L-glutamate + 2 ADP + phosphate + 2 H(+) [RHEA:18633]
  L-glutamine + H2O = L-glutamate + NH4(+) [RHEA:15889]
Step 1 of 3: carbamoyl-phosphate synthase (glutamine-hydrolyzing) (EC 6.3.5.5); carbamoyl-phosphate synthase (ammonia) (EC 6.3.4.16). Genes: carB (GKC30_04075, A0A7K1KL84)
  hydrogencarbonate + L-glutamine + 2 ATP + H2O = carbamoyl phosphate + L-glutamate + 2 ADP + phosphate + 2 H(+) [RHEA:18633]
  hydrogencarbonate + NH4(+) + 2 ATP = carbamoyl phosphate + 2 ADP + phosphate + 2 H(+) [RHEA:18029]
Step 2 of 3: aspartate carbamoyltransferase (EC 2.1.3.2). Genes: pyrB (GKC30_07495, A0A7K1KN47)
  carbamoyl phosphate + L-aspartate = N-carbamoyl-L-aspartate + phosphate + H(+) [RHEA:20013]
Step 3 of 3: dihydroorotase (EC 3.5.2.3). Genes: pyrC (GKC30_07500, A0A7K1KNK7)
  (S)-dihydroorotate + H2O = N-carbamoyl-L-aspartate + H(+) [RHEA:24296]

Sub-pathway: UMP from orotate
Step 1 of 2: orotate phosphoribosyltransferase (EC 2.4.2.10). Genes: pyrE (GKC30_09850, A0A7K1KPA3)
  orotidine 5'-phosphate + diphosphate = orotate + 5-phospho-alpha-D-ribose 1-diphosphate [RHEA:10380]
Step 2 of 2: orotidine-5'-phosphate decarboxylase (EC 4.1.1.23). Genes: pyrF (GKC30_01160, A0A7K1KJJ3)
  orotidine 5'-phosphate + H(+) = UMP + CO2 [RHEA:11596]

Not placed at a step:
Member. Genes: pyrD (GKC30_04115, A0A7K1KL62)
  (S)-dihydroorotate + A = orotate + AH2 [RHEA:18073]
